A KEGG organism pathway
Organism: Mumia sp. ZJ1417 (Prokaryotes > Bacteria > Actinomycetota > Mumia)
The steps and any description are KEGG's general ones. This genome's genes are matched to them by orthology.

[Reaction sequence 1 (genes listed for only part of it)]
1) CO2 + D-Ribulose 1,5-bisphosphate => 3-Phospho-D-glycerate. Reaction R00024. No gene is listed for this step.
2) 3-Phospho-D-glycerate => 3-Phospho-D-glyceroyl phosphate. ATP + 3-Phospho-D-glycerate <=> ADP + 3-Phospho-D-glyceroyl phosphate (R01512, EC 2.7.2.3). Catalysed by phosphoglycerate kinase: H4N58_10985.
3) 3-Phospho-D-glyceroyl phosphate => D-Glyceraldehyde 3-phosphate. D-Glyceraldehyde 3-phosphate + Orthophosphate + NAD+ <=> 3-Phospho-D-glyceroyl phosphate + NADH + H+ (R01061, EC 1.2.1.12). Catalysed by glyceraldehyde 3-phosphate dehydrogenase (phosphorylating): gap (H4N58_10990).
4) D-Glyceraldehyde 3-phosphate <=> Glycerone phosphate (R01015, EC 5.3.1.1). Catalysed by triosephosphate isomerase (TIM): H4N58_10980.
5) D-Glyceraldehyde 3-phosphate + Glycerone phosphate => D-Fructose 1,6-bisphosphate. D-Fructose 1,6-bisphosphate <=> Glycerone phosphate + D-Glyceraldehyde 3-phosphate (R01068, EC 4.1.2.13). Catalysed by fructose-bisphosphate aldolase, class II: fbaA (H4N58_18190).
6) D-Fructose 1,6-bisphosphate => D-Fructose 6-phosphate. D-Fructose 1,6-bisphosphate + H2O <=> D-Fructose 6-phosphate + Orthophosphate (R00762, EC 3.1.3.11). Catalysed by fructose-1,6-bisphosphatase II: glpX (H4N58_04600).
7) D-Fructose 6-phosphate + D-Glyceraldehyde 3-phosphate <=> D-Erythrose 4-phosphate + D-Xylulose 5-phosphate (R01067, EC 2.2.1.1). Catalysed by transketolase: H4N58_00550, H4N58_10940.
8) D-Erythrose 4-phosphate + Glycerone phosphate => Sedoheptulose 1,7-bisphosphate. Sedoheptulose 1,7-bisphosphate <=> Glycerone phosphate + D-Erythrose 4-phosphate (R01829, EC 4.1.2.13). Catalysed by fructose-bisphosphate aldolase, class II: fbaA.
9) From the product of step 7: D-Erythrose 4-phosphate + D-Fructose 6-phosphate => Sedoheptulose 7-phosphate + D-Glyceraldehyde 3-phosphate. Sedoheptulose 7-phosphate + D-Glyceraldehyde 3-phosphate <=> D-Erythrose 4-phosphate + D-Fructose 6-phosphate (R08575, EC 2.2.1.2). Catalysed by transaldolase: tal (H4N58_10945).
10) From the product of step 8: Sedoheptulose 1,7-bisphosphate => Sedoheptulose 7-phosphate. Reaction R01845. No gene is listed for this step.
11) Sedoheptulose 7-phosphate + D-Glyceraldehyde 3-phosphate <=> D-Ribose 5-phosphate + D-Xylulose 5-phosphate (R01641, EC 2.2.1.1). Catalysed by transketolase: H4N58_00550, H4N58_10940.
12) D-Ribose 5-phosphate <=> D-Ribulose 5-phosphate (R01056, EC 5.3.1.6). Catalysed by ribose 5-phosphate isomerase B: H4N58_06175.
13) From the product of step 11: D-Xylulose 5-phosphate => D-Ribulose 5-phosphate. D-Ribulose 5-phosphate <=> D-Xylulose 5-phosphate (R01529, EC 5.1.3.1). Catalysed by ribulose-phosphate 3-epimerase: rpe (H4N58_09175).
14) D-Ribulose 5-phosphate => D-Ribulose 1,5-bisphosphate. Reaction R01523. No gene is listed for this step.

[Further reactions]
  Oxaloacetate => (S)-Malate. (S)-Malate + NAD+ <=> Oxaloacetate + NADH + H+ (R00342, EC 1.1.1.37). Catalysed by malate dehydrogenase: H4N58_16005.

This pathway is Carbon fixation in photosynthetic organisms - Mumia sp. ZJ1417.
KEGG pathway muz00710
Class: Metabolism > Energy metabolism
